Polypeptide chain elongation in Kribbella pratensis

Class: Protein biosynthesis. Proteins placed by automatic annotation (unreviewed entries).

Other members. Genes: efp (EV653_2832, A0A4R8CNH6)
